Peptidyl-diphthamide biosynthesis in Phanerochaete carnosa HHB-10118-sp

Class: Protein modification. Proteins placed by automatic annotation (unreviewed entries).

Member: diphthine methyl ester synthase (EC 2.1.1.314). Genes: PHACADRAFT_125502 (K5W3C6)
  2-[(3S)-amino-3-carboxypropyl]-L-histidyl-[translation elongation factor 2] + 4 S-adenosyl-L-methionine = diphthine methyl ester-[translation elongation factor 2] + 4 S-adenosyl-L-homocysteine + 3 H(+) [RHEA:42652]
Member. Genes: PHACADRAFT_177721 (K5WL73)
  2 [3Fe-4S](0)-[protein] + 2 Fe(2+)-[Dph3] + NADH = 2 [4Fe-4S](1+)-[protein] + 2 [Dph3] + NAD(+) + H(+) [RHEA:71239]
  [3Fe-4S](1+)-[protein] + Fe(2+)-[Dph3] = [3Fe-4S](0)-[protein] + Fe(3+)-[Dph3] [RHEA:71235]
Other members. Genes: PHACADRAFT_177826 (K5UN23)
